Organism: Mus musculus (translated from human by orthology)
Evidence: text mining, prediction, high-throughput screens or automatic expansion of pathway diagrams; not curated as such by hand

Text-mined or predicted regulation:
Tlr4 (Toll-like receptor 4) acts on [this gene product] [REACH, Sparser; PMID 12686553, 16953975, 29071017, 29230038]
Eif2a (Eukaryotic translation initiation factor 2A) acts on [this gene product] [NCI-PID; PMID 12138178, 16431927, 19171783]
Adam17 (Disintegrin and metalloproteinase domain-containing protein 17) acts on [this gene product] [Sparser; PMID 19393330, 29686406]
Il1b (Interleukin-1 beta) acts on [this gene product] [REACH; PMID 12051728, 32341343]
Ptpn6 (Tyrosine-protein phosphatase non-receptor type 6) acts on [this gene product] [Reactome; PMID 10022928, 8524272]
Slc2a1 (Solute carrier family 2, facilitated glucose transporter member 1) acts on [this gene product] [REACH, Sparser; PMID 20504369, 34560245]
Tlr7 (Toll-like receptor 7) acts on [this gene product] [REACH, Sparser; PMID 17785783, 25848864]
Tnfsf11 (Tumor necrosis factor ligand superfamily member 11) acts on [this gene product] [REACH, Sparser; PMID 15585657, 30275408]
Casc3 (Protein CASC3) acts on [this gene product] [REACH; PMID 30967527]
Cdk1 (Cyclin-dependent kinase 1) acts on [this gene product] [REACH; PMID 32209571]
Cdk19 (Cyclin-dependent kinase 19) acts on [this gene product] [REACH; PMID 31495563]
Cdk9 (Cyclin-dependent kinase 9) acts on [this gene product] [Sparser; PMID 23352233]
Dapk3 (Death-associated protein kinase 3) acts on [this gene product] [REACH; PMID 33767426]
Duox1 (Dual oxidase 1) acts on [this gene product] [Sparser; PMID 10707961]
Gas6 (Growth arrest-specific protein 6) acts on [this gene product] [REACH, Sparser; PMID 27406916]
Gsk3b (Glycogen synthase kinase-3 beta) acts on [this gene product] [NetworKIN; PMID 17570479]
Ifngr2 acts on [this gene product] [Sparser; PMID 19174562]
Il11 (Interleukin-11) acts on [this gene product] [REACH; PMID 22235337]
Il17a (Interleukin-17A) acts on [this gene product] [REACH; PMID 26677135]
Il18 (Interleukin-18) acts on [this gene product] [REACH; PMID 32341343]
Il4 (Interleukin-4) acts on [this gene product] [Sparser; PMID 30291166]
Irak1 (Interleukin-1 receptor-associated kinase 1) acts on [this gene product] [REACH; PMID 12856330]
Kcna3 (Potassium voltage-gated channel subfamily A member 3) acts on [this gene product] [Sparser; PMID 28651603]
Lpl (Lipoprotein lipase) acts on [this gene product] [REACH; PMID 15994321]
Map2k1 (Dual specificity mitogen-activated protein kinase kinase 1) acts on [this gene product] [REACH; PMID 14963018]
Ntm (Neurotrimin) acts on [this gene product] [Sparser; PMID 30952894]
Pa2g4 (Proliferation-associated protein 2G4) acts on [this gene product] [REACH; PMID 18378670]
Pcsk7 (Proprotein convertase subtilisin/kexin type 7) acts on [this gene product] [Sparser; PMID 28262979]
Pik3ca (Phosphatidylinositol 4,5-bisphosphate 3-kinase catalytic subunit alpha isoform) acts on [this gene product] [REACH; PMID 25753288]
Ppp3r1 (Calcineurin subunit B type 1) acts on [this gene product] [REACH, Sparser; PMID 25950470]
Prkdc (DNA-dependent protein kinase catalytic subunit) acts on [this gene product] [REACH; PMID 25812014]
Ptk2b (Protein-tyrosine kinase 2-beta) acts on [this gene product] [REACH; PMID 11929133]
Rhoh (Rho-related GTP-binding protein RhoH) acts on [this gene product] [REACH; PMID 20738848]
Rit1 (GTP-binding protein Rit1) acts on [this gene product] [REACH; PMID 18957053]
Rsad2 (S-adenosylmethionine-dependent nucleotide dehydratase RSAD2) acts on [this gene product] [Sparser; PMID 27385120]
Serpine1 acts on [this gene product] [Sparser; PMID 27659097]
Sting1 (Stimulator of interferon genes protein) acts on [this gene product] [REACH; PMID 33767426]
Tgfb1 (Transforming growth factor beta-1 proprotein) acts on [this gene product] [Sparser; PMID 29751820]
Tlr2 acts on [this gene product] [REACH; PMID 16953975]
Tlr3 (Toll-like receptor 3) acts on [this gene product] [REACH; PMID 29230038]
Tor1a (Torsin-1A) acts on [this gene product] [REACH, Sparser; PMID 27862996]
Trem2 (Triggering receptor expressed on myeloid cells 2) acts on [this gene product] [REACH; PMID 34878838]
Ttn (Titin) acts on [this gene product] [REACH; PMID 31717492]
Signalling regulators without a cited paper, each acts on [this gene product]: Alk [Li2012]; Cep43 [Reactome]
Gata1 (Erythroid transcription factor) induces transcription of [this gene product] [GEREDB; PMID 18060035]
Gata3 (Trans-acting T-cell-specific transcription factor GATA-3) induces transcription of [this gene product] [ExTRI; PMID 19124715]
Transcription factors without a cited paper, each regulates transcription of [this gene product]: Atf2 [HOCOMOCO, ReMap, DoRothEA confidence C]; Cebpa, Ctcf, Foxa1, Gata2, Hnf4a, Mitf, Tal1, Tfap2c [PAZAR, DoRothEA confidence D]; Egr1 [ENCODE-proximal, JASPAR, PAZAR, DoRothEA confidence C]; Elk4, Etv1, Foxm1, Irf2, Maf, Maff, Mef2c, Nfatc1, Nfe2l1, Relb, Rxra, Stat5a, Vdr, Zbtb33, Znf318 [ReMap, DoRothEA confidence D]; Ep300, Jund, Max, Nfkb1, Sin3a [ENCODE-proximal]; Foxp1 [JASPAR, PAZAR, DoRothEA confidence C]; Foxp2 [JASPAR, ReMap, DoRothEA confidence C]; Jun [RegNetwork, TRED, DoRothEA confidence D]

Target: Stat1
Identifier: A0A087WSP5